MapMan bin: Photosynthesis > photophosphorylation > photosystem II > PS-II complex > component PsbR
Species: Marchantia polymorpha
Database: MapMan bin assignment (PLAZA 5.0)
Identifier: 1.1.1.2.8
Parent bin: Photosynthesis > photophosphorylation > photosystem II > PS-II complex

Genes assigned to this bin (2):
- Mapoly0006s0055
- Mapoly0001s0109
